D-glucarate degradation in Erwinia psidii

Class: Carbohydrate acid metabolism. Proteins placed by automatic annotation (unreviewed entries).

Sub-pathway: 2,5-dioxopentanoate from D-glucarate
Step 1 of 2: glucarate dehydratase (EC 4.2.1.40). Genes: gudD (EB241_02455, A0A3N6S3E8)
  D-glucarate = 5-dehydro-4-deoxy-D-glucarate + H2O [RHEA:14573]
